Gut microbiome atlas model msp_1822: One carbon pool by folate
Organism: unclassified Selenomonas (metagenomic species pangenome msp_1822)
6 reactions.
The model file names no subsystems; reactions are grouped by the subsystem or pathway that their identifiers have in BiGG, VMH, KEGG or MetaCyc, so a group may be only a fragment of its pathway.

reaction | equation | compartment | EC | gene rule | PMID
5,10-methylenetetrahydrofolate:NADP+ oxidoreductase | NADP + 5-10-Methylenetetrahydrofolate ⇌ NADPH + 5-10-Methenyltetrahydrofolate | cytosol | 1.5.1.5 | - | -
5,10-Methenyltetrahydrofolate 5-hydrolase(decyclizing) | H2O + 5-10-Methenyltetrahydrofolate ⇌ H+ + 10-Formyltetrahydrofolate | cytosol | 3.5.4.9, 6.3.4.3 | - | -
rxn03005 | H2O + 5-10-Methenyltetrahydrofolate + GAR → 2 H+ + Tetrahydrofolate + N-Formyl-GAR | cytosol | 2.1.2.2 | - | -
5,6,7,8-Tetrahydrofolate:NAD+ oxidoreductase | 2 NAD + Tetrahydrofolate ⇌ 2 NADH + 2 H+ + Folate | cytosol | 1.5.1.3 | - | -
5-methyltetrahydrofolate:NADP+ oxidoreductase | NADPH + H+ + 5-10-Methylenetetrahydrofolate → NADP + 5-Methyltetrahydrofolate | cytosol | 1.5.1.20, 1.7.99.5 | - | -
5-methyltetrahydrofolate:NAD+ oxidoreductase | NADH + H+ + 5-10-Methylenetetrahydrofolate → NAD + 5-Methyltetrahydrofolate | cytosol | 1.5.1.20 | - | -